A KEGG organism pathway
Organism: Varanus komodoensis (Komodo dragon) (Eukaryotes > Animals > Reptiles > Squamata)
Derived from the reference map by orthology, which does not show that the pathway is active here.

[Interactions and regulation (reference wiring, genes placed by orthology)]
- TGFB1 group (TGFB1, TGFB2, TGFB3, 123032486 [TGFB2]) activates TGFBR1/TGFBR2/123027347 [TGFBR2].
- TGFBR1/TGFBR2/123027347 [TGFBR2] activates SMAD3.
- ADP activates STK11.
- STK11 activates PRKAA2 group (PRKAA2, PRKAA1, PRKAB1, PRKAG1, PRKAG2, PRKAG3, 123028004 [PRKAB]) and FOXO1 group (FOXO1, FOXO3, FOXO4, FOXO6) by phosphorylation.
- PRKAA2 group activates FOXO1 group by phosphorylation.
- AMP activates STK11.
- SMAD4/123019736 [SMAD4]/123032680 [SMAD4] activates SMAD3.
- MAPK10/MAPK8/MAPK9 activates FOXO1 group by phosphorylation.
- STK4 activates FOXO1 group by phosphorylation.
- NLK/123032152 [NLK] inhibits FOXO1 group by phosphorylation.
- IGF1 activates IGF1R.
- IGF1R activates IRS1/IRS4.
- IRS1/IRS4 activates PIK3CB group (PIK3CB, PIK3CA, PIK3CD, PIK3R1, 123016619 [PIK3CA_B_D], 123029047 [PIK3R1_2_3]).
- PIK3CB group activates Phosphatidylinositol-3,4,5-trisphosphate.
- Phosphatidylinositol-3,4,5-trisphosphate activates PDPK1.
- PDPK1 activates CHUK/IKBKB, AKT3/AKT2/AKT1 and SGK2/123020394 [SGK1]/123020364 [SGK3] by phosphorylation.
- SGK2/123020394 [SGK1]/123020364 [SGK3] inhibits FOXO1 group by phosphorylation.
- AKT3/AKT2/AKT1 activates CHUK/IKBKB by phosphorylation.
- AKT3/AKT2/AKT1 inhibits FOXO1 group by phosphorylation.
- CHUK/IKBKB inhibits FOXO1 group by phosphorylation.
- CHUK/IKBKB inhibits PTEN.
- PTEN inhibits Phosphatidylinositol-3,4,5-trisphosphate by dephosphorylation.
- INS activates INSR.
- INSR activates IRS1/IRS4.
- SETD7 inhibits FOXO1 group by methylation.
- L-Glutamate activates GRM1.
- GRM1 binds HOMER2/HOMER1/HOMER3 and AGAP2.
- HOMER2/HOMER1/HOMER3 indirectly activates PIK3CB group.
- AGAP2 indirectly activates PIK3CB group.
- IL6 indirectly activates STAT3.
- STAT3 activates FOXO1 group.
- IL10 indirectly activates STAT3.
- CSNK1E activates FOXO1 group by phosphorylation.
- MAPK11/MAPK12/123024287 [P38] activates FOXO1 group by phosphorylation.
- CDK2 inhibits FOXO1 group by phosphorylation.
- PRMT1 activates FOXO1 group by methylation.
- USP7 inhibits FOXO1 group.
- FOXO1 group induces expression of CCNB1/CCNB2, CCND1, CCNG2, 123022416 [CDKN2B]/123022417 [CDKN2B], CDKN2D, CDKN1A/123017180 [CDKN1A], CDKN1B, RBL2, PLK1 group (PLK1, PLK2, PLK3, PLK4), GADD45B/GADD45A/GADD45G, FASLG, BCL2L11, TNFSF10, BCL6, BNIP3, ATG12, GABARAP/GABARAPL2/123017763 [GABARAP], CAT, SOD2, ATM, PCK2/PCK1, G6PC2 group (G6PC2, G6PC3, 123017363 [G6PC], 123017408 [G6PC]), IL7R, KLF1, S1PR1/S1PR4, RAG1/RAG2 and FBXO25/FBXO32.
- EGF activates EGFR.
- EGFR activates GRB2.
- GRB2 activates SOS1/SOS2.
- SOS1/SOS2 activates HRAS group (HRAS, KRAS, NRAS, 123032158 [KRAS]).
- HRAS group activates BRAF/RAF1/ARAF.
- BRAF/RAF1/ARAF activates MAP2K1/MAP2K2 by phosphorylation.
- MAP2K1/MAP2K2 activates MAPK1/MAPK3 by phosphorylation.
- MAPK1/MAPK3 inhibits FOXO1 group by phosphorylation.

[Genes]
- TGFB1 (123025913): transforming growth factor beta-1 proprotein isoform X1 [K13375]
- TGFB2 (123021868): transforming growth factor beta-2 proprotein isoform X1 [K13376]
- 123032486: transforming growth factor beta-2 proprotein-like [K13376]
- TGFB3 (123026416): transforming growth factor beta-3 proprotein [K13377]
- TGFBR1 (123034988): TGF-beta receptor type-1 isoform X1 [K04674; EC 2.7.11.30]
- TGFBR2 (123016834): TGF-beta receptor type-2 isoform X1 [K04388; EC 2.7.11.30]
- 123027347: TGF-beta receptor type-2-like [K04388; EC 2.7.11.30]
- 123019736: mothers against decapentaplegic homolog 4-like isoform X1 [K04501]
- SMAD4 (123024015): mothers against decapentaplegic homolog 4 isoform X1 [K04501]
- 123032680: mothers against decapentaplegic homolog 4-like isoform X1 [K04501]
- SMAD3 (123030741): mothers against decapentaplegic homolog 3 [K23605]
- STK11 (123036626): serine/threonine-protein kinase STK11 isoform X1 [K07298; EC 2.7.11.1]
- PRKAA2 (123023421): 5'-AMP-activated protein kinase catalytic subunit alpha-2 isoform X1 [K07198; EC 2.7.11.31]
- PRKAA1 (123027579): 5'-AMP-activated protein kinase catalytic subunit alpha-1 isoform X1 [K07198; EC 2.7.11.31]
- 123028004: 5'-AMP-activated protein kinase subunit beta-2-like [K07199]
- PRKAB1 (123032755): 5'-AMP-activated protein kinase subunit beta-1 [K07199]
- PRKAG1 (123019215): 5'-AMP-activated protein kinase subunit gamma-1 isoform X1 [K07200]
- PRKAG2 (123020677): 5'-AMP-activated protein kinase subunit gamma-2 isoform X1 [K07200]
- PRKAG3 (123027391): 5'-AMP-activated protein kinase subunit gamma-3 [K07200]
- NLK (123023451): serine/threonine-protein kinase NLK isoform X1 [K04468; EC 2.7.11.24]
- 123032152: serine/threonine-protein kinase NLK2-like [K04468; EC 2.7.11.24]
- SKP2 (123024013): S-phase kinase-associated protein 2 [K03875]
- MDM2 (123033307): E3 ubiquitin-protein ligase Mdm2 [K06643; EC 2.3.2.27]
- SETD7 (123023767): histone-lysine N-methyltransferase SETD7 [K11431; EC 2.1.1.364]
- CREBBP (123024971): CREB-binding protein isoform X1 [K04498; EC 2.3.1.48]
- EP300 (123036524): histone acetyltransferase p300 isoform X1 [K04498; EC 2.3.1.48]
- SIRT1 (123018392): NAD-dependent protein deacetylase sirtuin-1 [K11411; EC 2.3.1.286]
- USP7 (123034805): ubiquitin carboxyl-terminal hydrolase 7 isoform X1 [K11838; EC 3.4.19.12]
- SLC2A4 (123016664): solute carrier family 2, facilitated glucose transporter member 4 isoform X1 [K07191]
- MAPK10 (123022757): mitogen-activated protein kinase 10 isoform X1 [K04440; EC 2.7.11.24]
- MAPK8 (123032363): mitogen-activated protein kinase 8 isoform X1 [K04440; EC 2.7.11.24]
- MAPK9 (123035762): mitogen-activated protein kinase 9 isoform X1 [K04440; EC 2.7.11.24]
- STK4 (123028451): serine/threonine-protein kinase 4 isoform X1 [K04411]
- IGF1 (123028864): insulin-like growth factor I [K05459]
- IGF1R (123030778): insulin-like growth factor 1 receptor isoform X1 [K05087; EC 2.7.10.1]
- INS (123021294): insulin [K04526]
- INSR (123025167): insulin receptor [K04527; EC 2.7.10.1]
- IRS1 (123024780): insulin receptor substrate 1 [K16172]
- IRS4 (123022003): insulin receptor substrate 4 [K07187]
- 123016619: phosphatidylinositol 4,5-bisphosphate 3-kinase catalytic subunit alpha isoform-like [K00922; EC 2.7.1.153]
- PIK3CB (123024863): phosphatidylinositol 4,5-bisphosphate 3-kinase catalytic subunit beta isoform isoform X1 [K00922; EC 2.7.1.153]
- PIK3CA (123025684): phosphatidylinositol 4,5-bisphosphate 3-kinase catalytic subunit alpha isoform [K00922; EC 2.7.1.153]
- PIK3CD (123031035): phosphatidylinositol 4,5-bisphosphate 3-kinase catalytic subunit delta isoform [K00922; EC 2.7.1.153]
- 123029047: phosphatidylinositol 3-kinase regulatory subunit gamma [K02649]
- PIK3R1 (123031202): phosphatidylinositol 3-kinase regulatory subunit alpha isoform X1 [K02649]
- PDPK1 (123034806): 3-phosphoinositide-dependent protein kinase 1 isoform X1 [K06276; EC 2.7.11.1]
- CHUK (123018301): inhibitor of nuclear factor kappa-B kinase subunit alpha [K04467; EC 2.7.11.10]
- IKBKB (123027007): inhibitor of nuclear factor kappa-B kinase subunit beta isoform X1 [K07209; EC 2.7.11.10]
- PTEN (123018466): phosphatidylinositol 3,4,5-trisphosphate 3-phosphatase and dual-specificity protein phosphatase PTEN isoform X1 [K01110; EC 3.1.3.16, 3.1.3.48, 3.1.3.67]
- AKT3 (123017919): RAC-gamma serine/threonine-protein kinase isoform X1 [K04456; EC 2.7.11.1]
- AKT2 (123021030): RAC-beta serine/threonine-protein kinase isoform X1 [K04456; EC 2.7.11.1]
- AKT1 (123026376): RAC-alpha serine/threonine-protein kinase [K04456; EC 2.7.11.1]
- 123020394: serine/threonine-protein kinase Sgk1 isoform X1 [K13302; EC 2.7.11.1]
- SGK2 (123028506): serine/threonine-protein kinase Sgk2 [K13303; EC 2.7.11.1]
- 123020364: serine/threonine-protein kinase Sgk3 isoform X1 [K13304; EC 2.7.11.1]
- FOXO1 (123030375): forkhead box protein O1 [K07201]
- FOXO3 (123021775): forkhead box protein O3 [K09408]
- FOXO4 (123034929): forkhead box protein O4 [K12358]
- FOXO6 (123025878): forkhead box protein O6 [K17847]
- GRM1 (123032748): metabotropic glutamate receptor 1 isoform X1 [K04603]
- HOMER2 (123027712): homer protein homolog 2 isoform X1 [K15010]
- HOMER1 (123031579): homer protein homolog 1 [K15010]
- HOMER3 (123036607): homer protein homolog 3 isoform X1 [K15010]
- AGAP2 (123029883): arf-GAP with GTPase, ANK repeat and PH domain-containing protein 2 isoform X1 [K17848]
- CSNK1E (123028809): casein kinase I [K08960; EC 2.7.11.1]
- IL6 (123033826): LOW QUALITY PROTEIN: interleukin-6 [K05405]
- IL10 (123034247): interleukin-10 [K05443]
- STAT3 (123030484): signal transducer and activator of transcription 3 isoform X1 [K04692]
- EGF (123022650): pro-epidermal growth factor [K04357]
- EGFR (123023248): epidermal growth factor receptor [K04361; EC 2.7.10.1]
- GRB2 (123035461): growth factor receptor-bound protein 2 [K04364]
- SOS1 (123022594): son of sevenless homolog 1 isoform X1 [K03099]
- SOS2 (123026535): son of sevenless homolog 2 [K03099]
- HRAS (123021252): GTPase HRas isoform X1 [K02833]
- KRAS (123022284): GTPase KRas isoform X1 [K07827]
- 123032158: GTPase HRas-like [K07827]
- NRAS (123032138): GTPase NRas isoform X1 [K07828]
- BRAF (123028858): serine/threonine-protein kinase B-raf isoform X1 [K04365; EC 2.7.11.1]
- RAF1 (123034069): RAF proto-oncogene serine/threonine-protein kinase [K04366; EC 2.7.11.1]
- ARAF (123024016): serine/threonine-protein kinase A-Raf [K08845; EC 2.7.11.1]
- MAP2K1 (123030795): dual specificity mitogen-activated protein kinase kinase 1 [K04368; EC 2.7.12.2]
- MAP2K2 (123017589): dual specificity mitogen-activated protein kinase kinase 2 isoform X1 [K04369; EC 2.7.12.2]
- MAPK1 (123028606): mitogen-activated protein kinase 1 [K04371; EC 2.7.11.24]
- MAPK3 (123032171): mitogen-activated protein kinase 3 [K04371; EC 2.7.11.24]
- MAPK11 (123020010): mitogen-activated protein kinase 11 [K04441; EC 2.7.11.24]
- MAPK12 (123020058): mitogen-activated protein kinase 12 isoform X1 [K04441; EC 2.7.11.24]
- 123024287: mitogen-activated protein kinase HOG1-like [K04441; EC 2.7.11.24]
- CDK2 (123033126): cyclin-dependent kinase 2 [K02206; EC 2.7.11.22]
- PRMT1 (123032321): protein arginine N-methyltransferase 1 isoform X1 [K11434; EC 2.1.1.319]
- 123026134: forkhead box protein G1-like [K09385]
- FOXG1 (123026752): forkhead box protein G1 [K09385]
- CCNB1 (123031416): G2/mitotic-specific cyclin-B1 [K05868]
- CCNB2 (123027625): G2/mitotic-specific cyclin-B2 isoform X1 [K21770]
- CCND1 (123026251): G1/S-specific cyclin-D1 [K04503]
- CCNG2 (123023090): cyclin-G2 [K10146]
- 123022416: cyclin-dependent kinase 4 inhibitor B-like [K04685]
- 123022417: cyclin-dependent kinase 4 inhibitor B-like [K04685]
- CDKN2D (123017748): cyclin-dependent kinase 4 inhibitor D [K06623]
- 123017180: cyclin-dependent kinase inhibitor 1-like [K06625]
- CDKN1A (123030233): cyclin-dependent kinase inhibitor 1 [K06625]
- CDKN1B (123017207): cyclin-dependent kinase inhibitor 1B [K06624]
- RBL2 (123022200): retinoblastoma-like protein 2 isoform X1 [K16332]
- PLK1 (123034877): serine/threonine-protein kinase PLK1 [K06631; EC 2.7.11.21]
- PLK2 (123031555): serine/threonine-protein kinase PLK2 [K08861; EC 2.7.11.21]
- PLK3 (123029174): serine/threonine-protein kinase PLK3 [K08862; EC 2.7.11.21]
- PLK4 (123022740): serine/threonine-protein kinase PLK4 [K08863; EC 2.7.11.21]
- GADD45B (123018714): growth arrest and DNA damage-inducible protein GADD45 beta [K04402]
- GADD45A (123028561): growth arrest and DNA damage-inducible protein GADD45 alpha isoform X1 [K04402]
- GADD45G (123031599): growth arrest and DNA damage-inducible protein GADD45 gamma [K04402]
- FASLG (123028014): tumor necrosis factor ligand superfamily member 6 [K04389]
- BCL2L11 (123023097): bcl-2-like protein 11 isoform X1 [K16341]
- TNFSF10 (123025632): tumor necrosis factor ligand superfamily member 10 isoform X1 [K04721]
- BCL6 (123036803): B-cell lymphoma 6 protein isoform X1 [K15618]
- BNIP3 (123018519): BCL2/adenovirus E1B 19 kDa protein-interacting protein 3 [K15464]
- ATG12 (123031249): ubiquitin-like protein ATG12 isoform X1 [K08336]
- GABARAP (123016608): gamma-aminobutyric acid receptor-associated protein [K08341]
- 123017763: gamma-aminobutyric acid receptor-associated protein-like 1 isoform X1 [K08341]
- GABARAPL2 (123022214): gamma-aminobutyric acid receptor-associated protein-like 2 isoform X1 [K08341]
- CAT (123026414): catalase isoform X1 [K03781; EC 1.11.1.6]
- SOD2 (123019192): superoxide dismutase [Mn], mitochondrial isoform X1 [K04564; EC 1.15.1.1]
- ATM (123028999): serine-protein kinase ATM isoform X1 [K04728; EC 2.7.11.1]
- PCK2 (123018653): phosphoenolpyruvate carboxykinase [GTP], mitochondrial [K01596; EC 4.1.1.32]
- PCK1 (123036242): phosphoenolpyruvate carboxykinase, cytosolic [GTP] [K01596; EC 4.1.1.32]
- G6PC2 (123017151): glucose-6-phosphatase 2 [K01084; EC 3.1.3.9]
- 123017363: glucose-6-phosphatase catalytic subunit 1-like [K01084; EC 3.1.3.9]
- 123017408: glucose-6-phosphatase catalytic subunit 1-like [K01084; EC 3.1.3.9]
- G6PC3 (123030546): glucose-6-phosphatase 3 [K01084; EC 3.1.3.9]
- IL7R (123023985): interleukin-7 receptor subunit alpha [K05072]
- KLF1 (123030070): Krueppel-like factor 1 isoform X1 [K17845]
- S1PR1 (123024594): sphingosine 1-phosphate receptor 1 isoform X1 [K04288]
- S1PR4 (123035396): sphingosine 1-phosphate receptor 4 [K04293]
- RAG1 (123026691): V(D)J recombination-activating protein 1 isoform X1 [K10628; EC 2.3.2.27]
- RAG2 (123026694): V(D)J recombination-activating protein 2 [K10988]
- FBXO25 (123017491): F-box only protein 25 isoform X1 [K10305]
- FBXO32 (123019187): F-box only protein 32 isoform X1 [K10305]

The pathway described above: FoxO signaling pathway - Varanus komodoensis (Komodo dragon)
KEGG pathway vko04068
Class: Environmental Information Processing > Signal transduction
